A KEGG organism pathway
Organism: Streptococcus porcinus (Prokaryotes > Bacteria > Bacilli > Streptococcus)
Derived from the reference map by orthology, which does not show that the pathway is active here.

Reactions:
- Succinate semialdehyde => Succinate. Succinate semialdehyde + NAD+ + H2O <=> Succinate + NADH + H+ (R00713, EC 1.2.1.16). Catalysed by succinate-semialdehyde dehydrogenase / glutarate-semialdehyde dehydrogenase: gabD1 (NCTC10925_00806).
- Succinate semialdehyde => Succinate. Succinate semialdehyde + NADP+ + H2O <=> Succinate + NADPH + H+ (R00714, EC 1.2.1.16, 1.2.1.79). Catalysed by succinate-semialdehyde dehydrogenase / glutarate-semialdehyde dehydrogenase: gabD1.
- 3,4-Dihydroxyphenylethyleneglycol <=> 3,4-Dihydroxymandelaldehyde. 3,4-Dihydroxyphenylethyleneglycol + NAD+ <=> 3,4-Dihydroxymandelaldehyde + NADH + H+ (R04880, EC 1.1.1.1). Catalysed by acetaldehyde dehydrogenase / alcohol dehydrogenase: adhE (NCTC10925_00067); alcohol dehydrogenase, propanol-preferring: adhA (NCTC10925_00122).

Name of this pathway: Tyrosine metabolism - Streptococcus porcinus
KEGG pathway spoc00350
Class: Metabolism > Amino acid metabolism
